A KEGG organism pathway
Organism: Phocoena phocoena (harbor porpoise) (Eukaryotes > Animals > Mammals > Artiodactyla)
Genes are placed on KEGG's reference pathway by orthology. The organism may not use every step.
Only part of this genome's gene assignments is listed here.

Reactions
* (Glc)3 (GlcNAc)2 (Man)9 (PP-Dol)1 + Protein asparagine => Dolichyl diphosphate + (Glc)3 (GlcNAc)2 (Man)9 (Asn)1. Protein asparagine + G00008 <=> Dolichyl diphosphate + G00009 (R05976, EC 2.4.99.18). Catalysed by dolichyl-diphosphooligosaccharide---protein glycosyltransferase subunit 4: 136127538, OST4 (136134085); dolichyl-diphosphooligosaccharide---protein glycosyltransferase: STT3A (136126308), STT3B (136128946); dolichyl-diphosphooligosaccharide---protein glycosyltransferase subunit 1 (ribophorin I): RPN1 (136128715); dolichyl-diphosphooligosaccharide---protein glycosyltransferase subunit 2 (ribophorin II): RPN2 (136135613); dolichyl-diphosphooligosaccharide---protein glycosyltransferase subunit DAD1/OST2: DAD1 (136118309); dolichyl-diphosphooligosaccharide---protein glycosyltransferase subunit DDOST/WBP1: DDOST (136140275); dolichyl-diphosphooligosaccharide---protein glycosyltransferase subunit MAGT1/TUSC3: TUSC3 (136141931), MAGT1 (136142155); oligosaccharyltransferase complex subunit OSTC: OSTC (136123478); transmembrane protein 258: TMEM258 (136127470); dolichyl-diphosphooligosaccharide--protein glycosyltransferase subunit KCP2: KRTCAP2 (136131567).
* (GlcNAc)2 (Man)9 (Asn)1 => (GlcNAc)2 (Man)8 (Asn)1. H2O + G00011 <=> D-Mannose + G10694 (R06722, EC 3.2.1.209). Catalysed by endoplasmic reticulum Man9GlcNAc2 1,2-alpha-mannosidase: MAN1B1 (136124381).
* (GlcNAc)2 (Man)8 (Asn)1 => (GlcNAc)2 (Man)5 (Asn)1. G10694 + 3 H2O <=> G00012 + 3 D-Mannose (R12479, EC 3.2.1.113). Catalysed by mannosyl-oligosaccharide alpha-1,2-mannosidase: MAN1A2 (136123798), MAN1C1 (136124602), MAN1A1 (136131974).
* (GlcNAc)2 (Man)5 (Asn)1 => (GlcNAc)3 (Man)5 (Asn)1. UDP-N-acetyl-D-glucosamine + G00012 <=> UDP + G00013 (R05983, EC 2.4.1.101). Catalysed by alpha-1,3-mannosyl-glycoprotein beta-1,2-N-acetylglucosaminyltransferase: MGAT1 (136120100).
* (GlcNAc)3 (Man)5 (Asn)1 => (GlcNAc)3 (Man)3 (Asn)1. G00013 + 2 H2O <=> G00014 + 2 alpha-D-Mannose (R05984, EC 3.2.1.114). Catalysed by alpha-mannosidase II: MAN2A2 (136117960), MAN2A1 (136119950).
* (GlcNAc)3 (Man)3 (Asn)1 => (GlcNAc)4 (Man)3 (Asn)1. UDP-N-acetyl-D-glucosamine + G00014 <=> UDP + G00015 (R05985, EC 2.4.1.143). Catalysed by alpha-1,6-mannosyl-glycoprotein beta-1,2-N-acetylglucosaminyltransferase: MGAT2 (136118969).
* (GlcNAc)4 (Man)3 (Asn)1 => Core fucose. GDP-L-fucose + G00015 <=> GDP + Core fucose (R05988, EC 2.4.1.68). Catalysed by glycoprotein 6-alpha-L-fucosyltransferase: FUT8 (136117972).
* Core fucose => (Gal)2 (GlcNAc)4 (LFuc)1 (Man)3 (Asn)1. 2 UDP-D-galactose + Core fucose <=> 2 UDP + G00017 (R05989, EC 2.4.1.38). Catalysed by beta-1,4-galactosyltransferase 1: B4GALT1 (136125193); beta-1,4-galactosyltransferase 2: B4GALT2 (136123370); beta-1,4-galactosyltransferase 3: B4GALT3 (136121801).
* (GlcNAc)3 (Man)3 (Asn)1 => (GlcNAc)3 (LFuc)1 (Man)3 (Asn)1. GDP-L-fucose + G00014 <=> GDP + G10770 (R09319, EC 2.4.1.68). Catalysed by glycoprotein 6-alpha-L-fucosyltransferase: FUT8.
* (Gal)1 (GlcNAc)3 (LFuc)1 (Man)3 (Asn)1 => (Gal)1 (GlcNAc)2 (LFuc)1 (Man)3 (Asn)1. G13057 + H2O <=> N-Acetyl-D-glucosamine + G13058 (R09323, EC 3.2.1.52). Catalysed by hexosaminidase: HEXD (136138626).
* UDP-N-acetyl-D-glucosamine + N-Acetyl-D-glucosaminyldiphosphodolichol <=> UDP + N,N'-Chitobiosyldiphosphodolichol (R05970, EC 2.4.1.141). Catalysed by beta-1,4-N-acetylglucosaminyltransferase: 136142227; beta-1,4-N-acetylglucosaminyltransferase: ALG14 (136137270).
* GDP-D-mannose + N,N'-Chitobiosyldiphosphodolichol <=> GDP + G00003 (R05972, EC 2.4.1.142). Catalysed by beta-1,4-mannosyltransferase: ALG1 (136135179).
* GDP-D-mannose + G00003 <=> GDP + G00004 (R05973, EC 2.4.1.132). Catalysed by alpha-1,3/alpha-1,6-mannosyltransferase: ALG2 (136124704).
* UDP-N-acetyl-D-glucosamine + G00015 <=> UDP + G00020 (R05987, EC 2.4.1.145). Catalysed by alpha-1,3-mannosylglycoprotein beta-1,4-N-acetylglucosaminyltransferase A/B: MGAT4B (136120591), MGAT4A (136133511).
* G00005 + GDP-D-mannose <=> G10526 + GDP (R06127, EC 2.4.1.131). Catalysed by alpha-1,2-mannosyltransferase: ALG11 (136137509).
* G10526 + GDP-D-mannose <=> G00006 + GDP (R06128, EC 2.4.1.131). Catalysed by alpha-1,2-mannosyltransferase: ALG11.
* GDP-D-mannose + G00004 <=> GDP + G00005 (R06238, EC 2.4.1.257). Catalysed by alpha-1,3/alpha-1,6-mannosyltransferase: ALG2.
* Dolichyl phosphate D-mannose + G00006 <=> Dolichyl phosphate + G10595 (R06258, EC 2.4.1.258). Catalysed by alpha-1,3-mannosyltransferase: ALG3 (136122533).
* Dolichyl phosphate D-mannose + G10596 <=> Dolichyl phosphate + G10597 (R06260, EC 2.4.1.260). Catalysed by alpha-1,6-mannosyltransferase: ALG12 (136131066).
* Dolichyl phosphate D-mannose + G10597 <=> Dolichyl phosphate + G00007 (R06261, EC 2.4.1.261). Catalysed by alpha-1,2-mannosyltransferase: ALG9 (136126326).

Interactions and regulation (reference wiring, genes placed by orthology)
* Key: -> activation, -| inhibition, => induced expression, =| repressed expression, --- binding, -+- dissociation, ..> indirect effect, -/- lost interaction, ... state change.
* MAN1B1 is linked to MAN1A2/MAN1C1/MAN1A1 (relation type not given)
* MAN1A2/MAN1C1/MAN1A1 is linked to MGAT1 (relation type not given)
* MGAT1 is linked to MAN2A2/MAN2A1 (relation type not given)
* MAN2A2/MAN2A1 is linked to MGAT2 (relation type not given)

Other genes on the map
* ST3GAL3 (136130986): N-acetyllactosaminide alpha-2,3-sialyltransferase (sialyltransferase 6) [K00781; EC 2.4.3.6]
* B4GALNT3 (136131005): beta-1,4-N-acetylgalactosaminyltransferase 3 [K09656; EC 2.4.1.244]
* B4GALNT4 (136127092): beta-1,4-N-acetylgalactosaminyltransferase 4 [K09657; EC 2.4.1.244]
* CHST8 (136140279): carbohydrate 4-sulfotransferase 8 [K09672; EC 2.8.2.-]
* CHST9 (136133062): carbohydrate 4-sulfotransferase 9 [K09673; EC 2.8.2.-]
* HEXA (136119345): hexosaminidase [K12373; EC 3.2.1.52]
* HEXB (136121628): hexosaminidase [K12373; EC 3.2.1.52]
* MGAT4C (136130823): alpha-1,3-mannosylglycoprotein beta-1,4-N-acetylglucosaminyltransferase C [K13748; EC 2.4.1.201, 2.4.1.145]

Name of this pathway: Various types of N-glycan biosynthesis - Phocoena phocoena (harbor porpoise)
KEGG pathway pphc00513
Class: Metabolism > Glycan biosynthesis and metabolism

Modules complete in this genome
* N-glycosylation by oligosaccharyltransferase (M00072)
